Organism: Glycine max
Source: PlantRegMap
Method: promoter scan with the factor's binding motif, no further support

Genes with the motif in their promoter (1365):
Glyma.01G000800, Glyma.01G016500, Glyma.01G017200, Glyma.01G019500, Glyma.01G020500, Glyma.01G021600, Glyma.01G024100, Glyma.01G025600, Glyma.01G027300, Glyma.01G029600, Glyma.01G031000, Glyma.01G037100, Glyma.01G038000, Glyma.01G043100, Glyma.01G050300, Glyma.01G054300, Glyma.01G057100, Glyma.01G060700, Glyma.01G062200, Glyma.01G070500, Glyma.01G072100, Glyma.01G072600, Glyma.01G072900, Glyma.01G077900, Glyma.01G079200,
Glyma.01G081500, Glyma.01G085500, Glyma.01G086200, Glyma.01G088100, Glyma.01G092000, Glyma.01G097300, Glyma.01G098300, Glyma.01G101700, Glyma.01G103200, Glyma.01G103300, Glyma.01G116100, Glyma.01G117700, Glyma.01G118200, Glyma.01G118300, Glyma.01G118700, Glyma.01G118900, Glyma.01G120500, Glyma.01G121600, Glyma.01G130700, Glyma.01G133900, Glyma.01G134800, Glyma.01G137100, Glyma.01G140600, Glyma.01G143300, Glyma.01G145700,
Glyma.01G146100, Glyma.01G162600, Glyma.01G162900, Glyma.01G168200, Glyma.01G178600, Glyma.01G180400, Glyma.01G180600, Glyma.01G188300, Glyma.01G188500, Glyma.01G189500, Glyma.01G194800, Glyma.01G195000, Glyma.01G197100, Glyma.01G205000, Glyma.01G208900, Glyma.01G209600, Glyma.01G217900, Glyma.01G219700, Glyma.01G220500, Glyma.01G224900, Glyma.01G231100, Glyma.01G235800, Glyma.01G241700, Glyma.01G244700, Glyma.02G009600,
Glyma.02G012100, Glyma.02G019000, Glyma.02G024600, Glyma.02G024800, Glyma.02G038300, Glyma.02G039300, Glyma.02G053600, Glyma.02G057900, Glyma.02G060100, Glyma.02G062700, Glyma.02G063200, Glyma.02G063400, Glyma.02G067000, Glyma.02G072500, Glyma.02G075600, Glyma.02G080400, Glyma.02G097600, Glyma.02G102300, Glyma.02G102900, Glyma.02G119000, Glyma.02G127200, Glyma.02G131000, Glyma.02G132500, Glyma.02G132700, Glyma.02G138200,
Glyma.02G138300, Glyma.02G139500, Glyma.02G143200, Glyma.02G148400, Glyma.02G153600, Glyma.02G155600, Glyma.02G159600, Glyma.02G162900, Glyma.02G173200, Glyma.02G181200, Glyma.02G181400, Glyma.02G184700, Glyma.02G187300, Glyma.02G188800, Glyma.02G197500, Glyma.02G205000, Glyma.02G207000, Glyma.02G230000, Glyma.02G241500, Glyma.02G242800, Glyma.02G250900, Glyma.02G256000, Glyma.02G260000, Glyma.02G260800, Glyma.02G266400,
Glyma.02G274100, Glyma.02G275400, Glyma.02G283600, Glyma.02G285200, Glyma.02G300700, Glyma.02G310500, Glyma.03G004700, Glyma.03G008600, Glyma.03G011400, Glyma.03G014700, Glyma.03G015500, Glyma.03G018200, Glyma.03G018300, Glyma.03G025400, Glyma.03G034400, Glyma.03G034600, Glyma.03G034700, Glyma.03G037100, Glyma.03G043400, Glyma.03G049900, Glyma.03G053000, Glyma.03G053500, Glyma.03G055200, Glyma.03G055600, Glyma.03G058900,
Glyma.03G059400, Glyma.03G062300, Glyma.03G062800, Glyma.03G064900, Glyma.03G067600, Glyma.03G069300, Glyma.03G073700, Glyma.03G080400, Glyma.03G089100, Glyma.03G097200, Glyma.03G102900, Glyma.03G103000, Glyma.03G111800, Glyma.03G113000, Glyma.03G116400, Glyma.03G124200, Glyma.03G124400, Glyma.03G125800, Glyma.03G131300, Glyma.03G132500, Glyma.03G149700, Glyma.03G154600, Glyma.03G161000, Glyma.03G161400, Glyma.03G171800,
Glyma.03G176800, Glyma.03G177100, Glyma.03G178800, Glyma.03G182400, Glyma.03G187300, Glyma.03G194700, Glyma.03G198600, Glyma.03G200500, Glyma.03G204300, Glyma.03G213400, Glyma.03G218800, Glyma.03G219700, Glyma.03G227200, Glyma.03G229000, Glyma.03G230200, Glyma.03G237100, Glyma.03G246600, Glyma.03G249700, Glyma.03G258200, Glyma.04G008500, Glyma.04G012000, Glyma.04G012200, Glyma.04G019200, Glyma.04G022700, Glyma.04G025600,
Glyma.04G030100, Glyma.04G039100, Glyma.04G041200, Glyma.04G046100, Glyma.04G046400, Glyma.04G052400, Glyma.04G054900, Glyma.04G055000, Glyma.04G055900, Glyma.04G057700, Glyma.04G059400, Glyma.04G068800, Glyma.04G074700, Glyma.04G079100, Glyma.04G080100, Glyma.04G080700, Glyma.04G083100, Glyma.04G093100, Glyma.04G095700, Glyma.04G097600, Glyma.04G098100, Glyma.04G099100, Glyma.04G107300, Glyma.04G108600, Glyma.04G111600,
Glyma.04G115800, Glyma.04G116700, Glyma.04G117600, Glyma.04G121900, Glyma.04G122800, Glyma.04G125000, Glyma.04G134800, Glyma.04G135600, Glyma.04G137400, Glyma.04G140300, Glyma.04G142100, Glyma.04G151700, Glyma.04G166000, Glyma.04G166100, Glyma.04G167900, Glyma.04G173600, Glyma.04G182700, Glyma.04G183300, Glyma.04G186800, Glyma.04G187900, Glyma.04G189100, Glyma.04G189400, Glyma.04G189900, Glyma.04G192300, Glyma.04G198800,
Glyma.04G201300, Glyma.04G208500, Glyma.04G209600, Glyma.04G236500, Glyma.04G243600, Glyma.05G003000, Glyma.05G004900, Glyma.05G016100, Glyma.05G025400, Glyma.05G025500, Glyma.05G035600, Glyma.05G037000, Glyma.05G045700, Glyma.05G046700, Glyma.05G048800, Glyma.05G051800, Glyma.05G052000, Glyma.05G053400, Glyma.05G054000, Glyma.05G054700, Glyma.05G060900, Glyma.05G069500, Glyma.05G079500, Glyma.05G081200, Glyma.05G087600,
Glyma.05G092600, Glyma.05G095900, Glyma.05G101300, Glyma.05G103600, Glyma.05G107900, Glyma.05G110500, Glyma.05G123200, Glyma.05G134900, Glyma.05G143900, Glyma.05G146500, Glyma.05G147500, Glyma.05G149400, Glyma.05G153100, Glyma.05G153300, Glyma.05G153500, Glyma.05G159300, Glyma.05G166400, Glyma.05G167000, Glyma.05G170300, Glyma.05G173600, Glyma.05G179200, Glyma.05G180600, Glyma.05G187800, Glyma.05G191500, Glyma.05G195200,
Glyma.05G197200, Glyma.05G198600, Glyma.05G199300, Glyma.05G201200, Glyma.05G209500, Glyma.05G210500, Glyma.05G216300, Glyma.05G220400, Glyma.05G222300, Glyma.05G229900, Glyma.05G230000, Glyma.05G231900, Glyma.05G232500, Glyma.05G235700, Glyma.05G242600, Glyma.05G246200, Glyma.05G247300, Glyma.06G000900, Glyma.06G004700, Glyma.06G014100, Glyma.06G016100, Glyma.06G021000, Glyma.06G031200, Glyma.06G031700, Glyma.06G037300,
Glyma.06G038500, Glyma.06G040500, Glyma.06G041700, Glyma.06G042600, Glyma.06G045400, Glyma.06G056300, Glyma.06G060300, Glyma.06G066700, Glyma.06G070400, Glyma.06G079300, Glyma.06G081000, Glyma.06G082200, Glyma.06G082400, Glyma.06G090100, Glyma.06G090800, Glyma.06G090900, Glyma.06G097600, Glyma.06G099200, Glyma.06G100400, Glyma.06G100900, Glyma.06G106000, Glyma.06G107100, Glyma.06G114500, Glyma.06G124300, Glyma.06G125200,
Glyma.06G125900, Glyma.06G130200, Glyma.06G132000, Glyma.06G133600, Glyma.06G137800, Glyma.06G143200, Glyma.06G149900, Glyma.06G155700, Glyma.06G158500, Glyma.06G169000, Glyma.06G174100, Glyma.06G176600, Glyma.06G183600, Glyma.06G186300, Glyma.06G189800, Glyma.06G194100, Glyma.06G207900, Glyma.06G217200, Glyma.06G230700, Glyma.06G233700, Glyma.06G240600, Glyma.06G247200, Glyma.06G257100, Glyma.06G260100, Glyma.06G260200,
Glyma.06G261500, Glyma.06G262400, Glyma.06G263000, Glyma.06G267400, Glyma.06G270900, Glyma.06G278200, Glyma.06G278400, Glyma.06G279300, Glyma.06G280700, Glyma.06G280800, Glyma.06G281200, Glyma.06G281300, Glyma.06G281900, Glyma.06G282000, Glyma.06G282100, Glyma.06G282200, Glyma.06G282800, Glyma.06G286100, Glyma.06G291200, Glyma.06G293000, Glyma.06G298200, Glyma.06G300900, Glyma.06G303100, Glyma.06G306800, Glyma.06G307600,
Glyma.06G309400, Glyma.06G309800, Glyma.06G311100, Glyma.06G319700, Glyma.06G322300, Glyma.06G323200, Glyma.07G019000, Glyma.07G022200, Glyma.07G045100, Glyma.07G045400, Glyma.07G046500, Glyma.07G053400, Glyma.07G054600, Glyma.07G061700, Glyma.07G064800, Glyma.07G066500, Glyma.07G069900, Glyma.07G070900, Glyma.07G072800, Glyma.07G078100, Glyma.07G081600, Glyma.07G083600, Glyma.07G089900, Glyma.07G094700, Glyma.07G101500,
Glyma.07G107700, Glyma.07G117100, Glyma.07G120000, Glyma.07G123900, Glyma.07G124100, Glyma.07G125300, Glyma.07G132200, Glyma.07G141800, Glyma.07G144900, Glyma.07G156700, Glyma.07G163400, Glyma.07G165800, Glyma.07G168700, Glyma.07G173500, Glyma.07G184100, Glyma.07G185800, Glyma.07G191900, Glyma.07G193100, Glyma.07G193900, Glyma.07G195000, Glyma.07G202300, Glyma.07G204900, Glyma.07G205700, Glyma.07G206000, Glyma.07G206700,
Glyma.07G206900, Glyma.07G210000, Glyma.07G213600, Glyma.07G217400, Glyma.07G217500, Glyma.07G224000, Glyma.07G227400, Glyma.07G236300, Glyma.07G237000, Glyma.07G237400, Glyma.07G238100, Glyma.07G253000, Glyma.07G255700, Glyma.07G257600, Glyma.07G259200, Glyma.07G266500, Glyma.07G268300, Glyma.07G268400, Glyma.08G001600, Glyma.08G001800, Glyma.08G004600, Glyma.08G007300, Glyma.08G007400, Glyma.08G013600, Glyma.08G017700,
Glyma.08G019700, Glyma.08G022200, Glyma.08G022600, Glyma.08G025200, Glyma.08G028200, Glyma.08G034300, Glyma.08G039000, Glyma.08G039400, Glyma.08G039900, Glyma.08G043000, Glyma.08G044800, Glyma.08G068600, Glyma.08G072200, Glyma.08G077000, Glyma.08G077800, Glyma.08G078800, Glyma.08G081800, Glyma.08G088800, Glyma.08G100200, Glyma.08G102800, Glyma.08G103200, Glyma.08G105900, Glyma.08G110400, Glyma.08G112200, Glyma.08G122400,
Glyma.08G126100, Glyma.08G145200, Glyma.08G145600, Glyma.08G149800, Glyma.08G150300, Glyma.08G159200, Glyma.08G164700, Glyma.08G168300, Glyma.08G181000, Glyma.08G192500, Glyma.08G195200, Glyma.08G199100, Glyma.08G199200, Glyma.08G200600, Glyma.08G201600, Glyma.08G205200, Glyma.08G210100, Glyma.08G211300, Glyma.08G214600, Glyma.08G215700, Glyma.08G215800, Glyma.08G215900, Glyma.08G219700, Glyma.08G227300, Glyma.08G230200,
Glyma.08G232500, Glyma.08G234400, Glyma.08G237000, Glyma.08G242700, Glyma.08G244400, Glyma.08G247400, Glyma.08G250100, Glyma.08G255900, Glyma.08G256700, Glyma.08G259200, Glyma.08G265300, Glyma.08G267400, Glyma.08G268600, Glyma.08G268700, Glyma.08G269700, Glyma.08G274800, Glyma.08G276700, Glyma.08G281000, Glyma.08G281200, Glyma.08G286600, Glyma.08G299500, Glyma.08G301400, Glyma.08G302500, Glyma.08G304700, Glyma.08G308300,
Glyma.08G313100, Glyma.08G313500, Glyma.08G317300, Glyma.08G317600, Glyma.08G318500, Glyma.08G320500, Glyma.08G321400, Glyma.08G328900, Glyma.08G334700, Glyma.08G341600, Glyma.08G349700, Glyma.08G349900, Glyma.08G350700, Glyma.08G359700, Glyma.08G362500, Glyma.09G000200, Glyma.09G001300, Glyma.09G003000, Glyma.09G010000, Glyma.09G012600, Glyma.09G014600, Glyma.09G014800, Glyma.09G018900, Glyma.09G021500, Glyma.09G022100,
Glyma.09G029500, Glyma.09G033700, Glyma.09G034800, Glyma.09G038800, Glyma.09G039900, Glyma.09G048000, Glyma.09G051800, Glyma.09G055300, Glyma.09G061800, Glyma.09G062100, Glyma.09G072600, Glyma.09G076200, Glyma.09G087100, Glyma.09G094500, Glyma.09G095500, Glyma.09G096700, Glyma.09G101700, Glyma.09G104200, Glyma.09G105400, Glyma.09G107300, Glyma.09G107900, Glyma.09G113900, Glyma.09G123400, Glyma.09G123600, Glyma.09G126500,
Glyma.09G133500, Glyma.09G137100, Glyma.09G137800, Glyma.09G138900, Glyma.09G139500, Glyma.09G142100, Glyma.09G144900, Glyma.09G151300, Glyma.09G155300, Glyma.09G155900, Glyma.09G165600, Glyma.09G166700, Glyma.09G168800, Glyma.09G172600, Glyma.09G175900, Glyma.09G186800, Glyma.09G190600, Glyma.09G199000, Glyma.09G204800, Glyma.09G206300, Glyma.09G222800, Glyma.09G235000, Glyma.09G236700, Glyma.09G239600, Glyma.09G244700,
Glyma.09G244900, Glyma.09G245500, Glyma.09G247700, Glyma.09G258800, Glyma.09G268000, Glyma.09G271900, Glyma.09G276500, Glyma.09G278400, Glyma.09G282900, Glyma.10G005200, Glyma.10G005400, Glyma.10G012600, Glyma.10G015600, Glyma.10G020200, Glyma.10G020300, Glyma.10G020400, Glyma.10G020600, Glyma.10G031200, Glyma.10G036200, Glyma.10G044400, Glyma.10G050900, Glyma.10G054300, Glyma.10G059800, Glyma.10G062700, Glyma.10G064000,
Glyma.10G066100, Glyma.10G068600, Glyma.10G069100, Glyma.10G079400, Glyma.10G081200, Glyma.10G087000, Glyma.10G090100, Glyma.10G094400, Glyma.10G109200, Glyma.10G109400, Glyma.10G111300, Glyma.10G113200, Glyma.10G119200, Glyma.10G121800, Glyma.10G129000, Glyma.10G136300, Glyma.10G138900, Glyma.10G141200, Glyma.10G145800, Glyma.10G150000, Glyma.10G151500, Glyma.10G163100, Glyma.10G167200, Glyma.10G174100, Glyma.10G183700,
Glyma.10G187000, Glyma.10G190400, Glyma.10G190600, Glyma.10G199200, Glyma.10G205900, Glyma.10G213600, Glyma.10G218300, Glyma.10G220500, Glyma.10G224200, Glyma.10G225100, Glyma.10G232200, Glyma.10G234700, Glyma.10G237200, Glyma.10G238300, Glyma.10G241900, Glyma.10G244200, Glyma.10G247500, Glyma.10G260500, Glyma.10G260800, Glyma.10G263100, Glyma.10G269400, Glyma.10G269900, Glyma.10G270200, Glyma.10G271800, Glyma.10G273500,
Glyma.10G286100, Glyma.10G287500, Glyma.10G288900, Glyma.10G297600, Glyma.10G298900, Glyma.11G001100, Glyma.11G007300, Glyma.11G007900, Glyma.11G010600, Glyma.11G010800, Glyma.11G010900, Glyma.11G018200, Glyma.11G025300, Glyma.11G036300, Glyma.11G037500, Glyma.11G037800, Glyma.11G040000, Glyma.11G042200, Glyma.11G043100, Glyma.11G044500, Glyma.11G044600, Glyma.11G051900, Glyma.11G052400, Glyma.11G053700, Glyma.11G054400,
Glyma.11G055100, Glyma.11G055700, Glyma.11G059200, Glyma.11G059500, Glyma.11G061000, Glyma.11G068200, Glyma.11G070500, Glyma.11G071800, Glyma.11G075700, Glyma.11G082000, Glyma.11G084800, Glyma.11G086600, Glyma.11G089300, Glyma.11G098100, Glyma.11G100000, Glyma.11G108300, Glyma.11G119500, Glyma.11G122400, Glyma.11G124500, Glyma.11G125400, Glyma.11G126400, Glyma.11G144800, Glyma.11G145400, Glyma.11G148100, Glyma.11G153500,
Glyma.11G153700, Glyma.11G154200, Glyma.11G160100, Glyma.11G163200, Glyma.11G164600, Glyma.11G168600, Glyma.11G172800, Glyma.11G175000, Glyma.11G179000, Glyma.11G190200, Glyma.11G192700, Glyma.11G200700, Glyma.11G201000, Glyma.11G203700, Glyma.11G205200, Glyma.11G208400, Glyma.11G215600, Glyma.11G225900, Glyma.11G228000, Glyma.11G228300, Glyma.11G228700, Glyma.11G230300, Glyma.11G234600, Glyma.11G237700, Glyma.11G239000,
Glyma.11G240700, Glyma.11G243700, Glyma.11G252000, Glyma.11G253600, Glyma.11G254500, Glyma.12G000800, Glyma.12G004100, Glyma.12G022300, Glyma.12G025200, Glyma.12G033200, Glyma.12G038300, Glyma.12G054600, Glyma.12G063700, Glyma.12G065800, Glyma.12G066300, Glyma.12G068400, Glyma.12G072900, Glyma.12G075000, Glyma.12G075600, Glyma.12G081800, Glyma.12G089600, Glyma.12G094600, Glyma.12G097200, Glyma.12G099800, Glyma.12G100600,
Glyma.12G103100, Glyma.12G104000, Glyma.12G112200, Glyma.12G114800, Glyma.12G117100, Glyma.12G119000, Glyma.12G119800, Glyma.12G123900, Glyma.12G125400, Glyma.12G129800, Glyma.12G129900, Glyma.12G130900, Glyma.12G132400, Glyma.12G133100, Glyma.12G134700, Glyma.12G136800, Glyma.12G137100, Glyma.12G139600, Glyma.12G142700, Glyma.12G149600, Glyma.12G152400, Glyma.12G152900, Glyma.12G153000, Glyma.12G155500, Glyma.12G158400,
Glyma.12G165000, Glyma.12G167900, Glyma.12G172700, Glyma.12G182000, Glyma.12G183000, Glyma.12G188900, Glyma.12G190000, Glyma.12G192500, Glyma.12G203500, Glyma.12G204400, Glyma.12G210900, Glyma.12G213800, Glyma.12G219500, Glyma.12G226800, Glyma.12G235400, Glyma.12G235500, Glyma.12G236000, Glyma.12G237000, Glyma.12G241000, Glyma.13G010400, Glyma.13G012400, Glyma.13G013600, Glyma.13G016400, Glyma.13G018100, Glyma.13G020100,
Glyma.13G020400, Glyma.13G021700, Glyma.13G022500, Glyma.13G025400, Glyma.13G029600, Glyma.13G030100, Glyma.13G035800, Glyma.13G038700, Glyma.13G041400, Glyma.13G041800, Glyma.13G046000, Glyma.13G049500, Glyma.13G052200, Glyma.13G066800, Glyma.13G069400, Glyma.13G069500, Glyma.13G073900, Glyma.13G079000, Glyma.13G081400, Glyma.13G086500, Glyma.13G097500, Glyma.13G103200, Glyma.13G120000, Glyma.13G127400, Glyma.13G131300,
Glyma.13G134200, Glyma.13G134600, Glyma.13G136500, Glyma.13G154100, Glyma.13G155000, Glyma.13G156000, Glyma.13G161100, Glyma.13G162200, Glyma.13G175900, Glyma.13G176900, Glyma.13G178600, Glyma.13G184600, Glyma.13G190000, Glyma.13G191400, Glyma.13G192700, Glyma.13G201500, Glyma.13G201700, Glyma.13G211000, Glyma.13G217400, Glyma.13G222100, Glyma.13G232900, Glyma.13G234600, Glyma.13G242800, Glyma.13G246700, Glyma.13G249900,
Glyma.13G262400, Glyma.13G266200, Glyma.13G270100, Glyma.13G274200, Glyma.13G277300, Glyma.13G284700, Glyma.13G290900, Glyma.13G298100, Glyma.13G299600, Glyma.13G300700, Glyma.13G320500, Glyma.13G330100, Glyma.13G332900, Glyma.13G345000, Glyma.13G349400, Glyma.13G353000, Glyma.13G355600, Glyma.13G356400, Glyma.13G358800, Glyma.13G363200, Glyma.13G367900, Glyma.13G371800, Glyma.14G004600, Glyma.14G009500, Glyma.14G025300,
Glyma.14G027400, Glyma.14G029600, Glyma.14G035000, Glyma.14G038100, Glyma.14G040800, Glyma.14G046300, Glyma.14G067700, Glyma.14G070500, Glyma.14G078700, Glyma.14G078900, Glyma.14G082300, Glyma.14G084900, Glyma.14G088200, Glyma.14G090600, Glyma.14G100200, Glyma.14G104600, Glyma.14G104800, Glyma.14G107200, Glyma.14G108000, Glyma.14G118400, Glyma.14G127700, Glyma.14G138500, Glyma.14G142300, Glyma.14G143000, Glyma.14G144200,
Glyma.14G144500, Glyma.14G146100, Glyma.14G147800, Glyma.14G156100, Glyma.14G156500, Glyma.14G158400, Glyma.14G163500, Glyma.14G175000, Glyma.14G184700, Glyma.14G188100, Glyma.14G193600, Glyma.14G203700, Glyma.14G204900, Glyma.14G217000, Glyma.14G222800, Glyma.15G000200, Glyma.15G000300, Glyma.15G001400, Glyma.15G001500, Glyma.15G016000, Glyma.15G018500, Glyma.15G035600, Glyma.15G040800, Glyma.15G045600, Glyma.15G046200,
Glyma.15G047500, Glyma.15G050000, Glyma.15G054300, Glyma.15G057100, Glyma.15G057800, Glyma.15G064300, Glyma.15G075600, Glyma.15G078500, Glyma.15G080300, Glyma.15G082900, Glyma.15G104700, Glyma.15G105300, Glyma.15G108900, Glyma.15G112600, Glyma.15G119300, Glyma.15G119600, Glyma.15G122800, Glyma.15G125200, Glyma.15G126700, Glyma.15G133500, Glyma.15G136400, Glyma.15G137700, Glyma.15G138400, Glyma.15G138600, Glyma.15G138900,
Glyma.15G139900, Glyma.15G150000, Glyma.15G152200, Glyma.15G173600, Glyma.15G178300, Glyma.15G184600, Glyma.15G190300, Glyma.15G191800, Glyma.15G193900, Glyma.15G194800, Glyma.15G198700, Glyma.15G199100, Glyma.15G203000, Glyma.15G206000, Glyma.15G207800, Glyma.15G209300, Glyma.15G211600, Glyma.15G213800, Glyma.15G215300, Glyma.15G219300, Glyma.15G223100, Glyma.15G229300, Glyma.15G234700, Glyma.15G241500, Glyma.15G241800,
Glyma.15G243000, Glyma.15G243600, Glyma.15G245600, Glyma.15G252700, Glyma.15G272500, Glyma.15G272800, Glyma.15G275200, Glyma.15G276800, Glyma.15G277400, Glyma.16G001700, Glyma.16G002200, Glyma.16G009600, Glyma.16G009700, Glyma.16G011000, Glyma.16G019000, Glyma.16G023400, Glyma.16G031300, Glyma.16G033600, Glyma.16G034300, Glyma.16G036200, Glyma.16G036500, Glyma.16G044300, Glyma.16G052500, Glyma.16G053600, Glyma.16G056100,
Glyma.16G058400, Glyma.16G059400, Glyma.16G060600, Glyma.16G062800, Glyma.16G070400, Glyma.16G075600, Glyma.16G082200, Glyma.16G088200, Glyma.16G090200, Glyma.16G097100, Glyma.16G101400, Glyma.16G102300, Glyma.16G102800, Glyma.16G112300, Glyma.16G112400, Glyma.16G116300, Glyma.16G120200, Glyma.16G126300, Glyma.16G133100, Glyma.16G134800, Glyma.16G139500, Glyma.16G140000, Glyma.16G140100, Glyma.16G141900, Glyma.16G154200,
Glyma.16G164000, Glyma.16G164800, Glyma.16G165600, Glyma.16G172000, Glyma.16G173500, Glyma.16G174500, Glyma.16G180400, Glyma.16G183400, Glyma.16G184300, Glyma.16G185400, Glyma.16G186500, Glyma.16G186700, Glyma.16G187000, Glyma.16G187600, Glyma.16G187800, Glyma.16G190800, Glyma.16G191700, Glyma.16G193500, Glyma.16G195700, Glyma.16G195900, Glyma.16G197500, Glyma.16G201500, Glyma.16G211700, Glyma.16G213800, Glyma.16G215700,
Glyma.16G218400, Glyma.17G003300, Glyma.17G024100, Glyma.17G026200, Glyma.17G026300, Glyma.17G036600, Glyma.17G037200, Glyma.17G044600, Glyma.17G045900, Glyma.17G049000, Glyma.17G051700, Glyma.17G055400, Glyma.17G057500, Glyma.17G057900, Glyma.17G058200, Glyma.17G058900, Glyma.17G065000, Glyma.17G065100, Glyma.17G068200, Glyma.17G070100, Glyma.17G070200, Glyma.17G079300, Glyma.17G083300, Glyma.17G087300, Glyma.17G096500,
Glyma.17G097200, Glyma.17G098000, Glyma.17G104900, Glyma.17G113600, Glyma.17G117600, Glyma.17G121200, Glyma.17G146000, Glyma.17G156600, Glyma.17G169800, Glyma.17G170000, Glyma.17G170900, Glyma.17G173300, Glyma.17G181900, Glyma.17G184000, Glyma.17G186600, Glyma.17G188500, Glyma.17G188700, Glyma.17G191100, Glyma.17G191200, Glyma.17G194900, Glyma.17G199700, Glyma.17G210500, Glyma.17G213300, Glyma.17G215100, Glyma.17G219700,
Glyma.17G224700, Glyma.17G226800, Glyma.17G227900, Glyma.17G232100, Glyma.17G235400, Glyma.17G237300, Glyma.17G238100, Glyma.17G254900, Glyma.17G256000, Glyma.18G001300, Glyma.18G009800, Glyma.18G022600, Glyma.18G029000, Glyma.18G031000, Glyma.18G031400, Glyma.18G042700, Glyma.18G047300, Glyma.18G050000, Glyma.18G050100, Glyma.18G050900, Glyma.18G052800, Glyma.18G054600, Glyma.18G057100, Glyma.18G057700, Glyma.18G060900,
Glyma.18G069700, Glyma.18G072600, Glyma.18G072700, Glyma.18G078100, Glyma.18G090300, Glyma.18G090500, Glyma.18G090700, Glyma.18G093100, Glyma.18G093200, Glyma.18G107200, Glyma.18G108500, Glyma.18G112000, Glyma.18G113800, Glyma.18G114700, Glyma.18G115300, Glyma.18G118000, Glyma.18G121800, Glyma.18G131900, Glyma.18G153800, Glyma.18G154900, Glyma.18G156700, Glyma.18G164600, Glyma.18G174900, Glyma.18G177300, Glyma.18G180200,
Glyma.18G181000, Glyma.18G181100, Glyma.18G183900, Glyma.18G185700, Glyma.18G190400, Glyma.18G194500, Glyma.18G197900, Glyma.18G207600, Glyma.18G210000, Glyma.18G210200, Glyma.18G216400, Glyma.18G221400, Glyma.18G224900, Glyma.18G227700, Glyma.18G233700, Glyma.18G236400, Glyma.18G239400, Glyma.18G242400, Glyma.18G248300, Glyma.18G251900, Glyma.18G256100, Glyma.18G260400, Glyma.18G261300, Glyma.18G283400, Glyma.18G288400,
Glyma.18G291100, Glyma.18G297600, Glyma.18G302200, Glyma.19G003400, Glyma.19G005000, Glyma.19G008900, Glyma.19G027600, Glyma.19G032600, Glyma.19G034100, Glyma.19G050200, Glyma.19G054300, Glyma.19G057300, Glyma.19G060200, Glyma.19G062900, Glyma.19G065200, Glyma.19G072600, Glyma.19G072800, Glyma.19G075700, Glyma.19G076400, Glyma.19G080000, Glyma.19G084900, Glyma.19G085100, Glyma.19G088100, Glyma.19G090900, Glyma.19G091100,
Glyma.19G092400, Glyma.19G092900, Glyma.19G093200, Glyma.19G095900, Glyma.19G097000, Glyma.19G099800, Glyma.19G102600, Glyma.19G103700, Glyma.19G107700, Glyma.19G110800, Glyma.19G116600, Glyma.19G118300, Glyma.19G127700, Glyma.19G128300, Glyma.19G128700, Glyma.19G129000, Glyma.19G130300, Glyma.19G134400, Glyma.19G135000, Glyma.19G136000, Glyma.19G142600, Glyma.19G155800, Glyma.19G162900, Glyma.19G165400, Glyma.19G172000,
Glyma.19G172300, Glyma.19G172700, Glyma.19G175000, Glyma.19G175100, Glyma.19G176900, Glyma.19G177800, Glyma.19G180200, Glyma.19G181600, Glyma.19G197000, Glyma.19G204200, Glyma.19G205200, Glyma.19G205500, Glyma.19G208200, Glyma.19G213200, Glyma.19G220000, Glyma.19G226000, Glyma.19G226900, Glyma.19G231700, Glyma.19G234400, Glyma.19G235900, Glyma.19G238900, Glyma.19G239600, Glyma.19G247300, Glyma.19G248500, Glyma.19G249000,
Glyma.19G253300, Glyma.20G005700, Glyma.20G009100, Glyma.20G009900, Glyma.20G014100, Glyma.20G015600, Glyma.20G016600, Glyma.20G022300, Glyma.20G032400, Glyma.20G042800, Glyma.20G043100, Glyma.20G045000, Glyma.20G048000, Glyma.20G054300, Glyma.20G061800, Glyma.20G066400, Glyma.20G069300, Glyma.20G069900, Glyma.20G070300, Glyma.20G075400, Glyma.20G076600, Glyma.20G079400, Glyma.20G080300, Glyma.20G083100, Glyma.20G094400,
Glyma.20G096800, Glyma.20G100500, Glyma.20G104400, Glyma.20G105200, Glyma.20G106100, Glyma.20G106600, Glyma.20G119600, Glyma.20G124400, Glyma.20G126800, Glyma.20G127700, Glyma.20G130000, Glyma.20G140100, Glyma.20G147600, Glyma.20G154500, Glyma.20G156200, Glyma.20G159500, Glyma.20G159600, Glyma.20G162400, Glyma.20G166400, Glyma.20G196400, Glyma.20G199700, Glyma.20G203600, Glyma.20G218300, Glyma.20G219300, Glyma.20G222100,
Glyma.20G233800, Glyma.20G235500, Glyma.20G237100, Glyma.U005800, Glyma.U006200, Glyma.U006400, Glyma.U013400, Glyma.U014100, Glyma.U018700, Glyma.U019500, Glyma.U033100, Glyma.U036000, Glyma.U040500, Glyma.U041600, Glyma.U044200

Regulon: Glyma.03G258200 targets
